Clusters of the STRING functional association network
Organism: Lechevalieria fradiae

Mixed, incl. Copper transport protein C/D, and OsmC/Ohr family: SDF38533.1 (Uncharacterized iron-regulated membrane protein); SDF38560.1 (Hypothetical protein); SDF61329.1 (Cu+-exporting ATPase); SDF61348.1 (Copper chaperone CopZ); SDF61364.1 (Hypothetical protein); SDF82029.1 (Hypothetical protein); SDG19277.1 (5-methylcytosine-specific restriction endonuclease McrA); SDG19308.1 (Prolyl oligopeptidase); SDG19336.1 (Small conductance mechanosensitive channel); SDG19358.1 (Hemoglobin); SDG19615.1 (Putative copper resistance protein D); SDG19640.1 (Hypothetical protein); SDG23342.1 (Hypothetical protein); SDG23356.1 (L-aminopeptidase/D-esterase); SDG23377.1 (Protein of unknown function); clpS (ATP-dependent Clp protease adaptor protein ClpS); SDG93249.1 (DNA-binding transcriptional regulator, FrmR family); SDH10770.1 (Organic hydroperoxide reductase OsmC/OhrA); SDH12208.1 (DNA-binding transcriptional regulator, MarR family); SDH24610.1 (Hypothetical protein); SDH24655.1 (Starvation-inducible DNA-binding protein); SDH24659.1 (Peroxiredoxin, Ohr subfamily); SDH30897.1 (Hypothetical protein); SDH30921.1 (EcsC protein family protein); SDH60365.1 (Uncharacterized protein YcnI); SDH60392.1 (Hypothetical protein); SDH60411.1 (Putative copper resistance protein D); SDH62896.1 (RNA polymerase sigma factor, sigma-70 family); SDH62916.1 (Hypothetical protein); SDH62953.1 (Osmotically inducible protein OsmC)
Mixed, incl. OsmC/Ohr family, and LSM domain superfamily: SDG19277.1 (5-methylcytosine-specific restriction endonuclease McrA); SDG19308.1 (Prolyl oligopeptidase); SDG19336.1 (Small conductance mechanosensitive channel); SDG19358.1 (Hemoglobin); SDG23342.1 (Hypothetical protein); SDG23356.1 (L-aminopeptidase/D-esterase); SDG23377.1 (Protein of unknown function); clpS (ATP-dependent Clp protease adaptor protein ClpS); SDH10770.1 (Organic hydroperoxide reductase OsmC/OhrA); SDH12208.1 (DNA-binding transcriptional regulator, MarR family); SDH24610.1 (Hypothetical protein); SDH24655.1 (Starvation-inducible DNA-binding protein); SDH24659.1 (Peroxiredoxin, Ohr subfamily); SDH62896.1 (RNA polymerase sigma factor, sigma-70 family); SDH62916.1 (Hypothetical protein); SDH62953.1 (Osmotically inducible protein OsmC)
Mixed, incl. OsmC/Ohr family, and Ferritin/DPS protein domain: SDG23342.1 (Hypothetical protein); SDG23356.1 (L-aminopeptidase/D-esterase); SDG23377.1 (Protein of unknown function); clpS (ATP-dependent Clp protease adaptor protein ClpS); SDH12208.1 (DNA-binding transcriptional regulator, MarR family); SDH24610.1 (Hypothetical protein); SDH24655.1 (Starvation-inducible DNA-binding protein); SDH24659.1 (Peroxiredoxin, Ohr subfamily); SDH62896.1 (RNA polymerase sigma factor, sigma-70 family); SDH62916.1 (Hypothetical protein); SDH62953.1 (Osmotically inducible protein OsmC)
Mixed, incl. Ferritin/DPS protein domain, and ArgJ-like domain superfamily: SDG23342.1 (Hypothetical protein); SDG23356.1 (L-aminopeptidase/D-esterase); SDG23377.1 (Protein of unknown function); clpS (ATP-dependent Clp protease adaptor protein ClpS); SDH24655.1 (Starvation-inducible DNA-binding protein)
Mixed, incl. LSM domain superfamily, and Oxygen carrier activity: SDG19277.1 (5-methylcytosine-specific restriction endonuclease McrA); SDG19308.1 (Prolyl oligopeptidase); SDG19336.1 (Small conductance mechanosensitive channel); SDG19358.1 (Hemoglobin); SDH10770.1 (Organic hydroperoxide reductase OsmC/OhrA)
Mixed, incl. Copper transport protein C/D, and Heavy-metal-associated domain: SDF38533.1 (Uncharacterized iron-regulated membrane protein); SDF38560.1 (Hypothetical protein); SDF61329.1 (Cu+-exporting ATPase); SDF61348.1 (Copper chaperone CopZ); SDF61364.1 (Hypothetical protein); SDF82029.1 (Hypothetical protein); SDG19615.1 (Putative copper resistance protein D); SDG19640.1 (Hypothetical protein); SDG93249.1 (DNA-binding transcriptional regulator, FrmR family); SDH30897.1 (Hypothetical protein); SDH30921.1 (EcsC protein family protein); SDH60365.1 (Uncharacterized protein YcnI); SDH60392.1 (Hypothetical protein); SDH60411.1 (Putative copper resistance protein D)
Copper transport protein C/D, and FMN binding: SDF38533.1 (Uncharacterized iron-regulated membrane protein); SDF82029.1 (Hypothetical protein); SDG19615.1 (Putative copper resistance protein D); SDH60365.1 (Uncharacterized protein YcnI); SDH60392.1 (Hypothetical protein); SDH60411.1 (Putative copper resistance protein D)
Mixed, incl. Glutamate synthase domain, and Nitrite/Sulfite reductase ferredoxin-like domain: SDF35047.1 (2,4-dienoyl-CoA reductase); SDF74556.1 (Hypothetical protein); SDG47216.1 (precorrin-3B synthase); SDG77297.1 (Leucine dehydrogenase); SDG84282.1 (Glutamate synthase conserved region-containing protein); SDG94459.1 (Glutamate synthase (NADPH/NADH) large chain)
Mixed, incl. Heavy-metal-associated domain, and EcsC protein: SDF61329.1 (Cu+-exporting ATPase); SDF61348.1 (Copper chaperone CopZ); SDF61364.1 (Hypothetical protein); SDG93249.1 (DNA-binding transcriptional regulator, FrmR family); SDH30897.1 (Hypothetical protein); SDH30921.1 (EcsC protein family protein)
Mostly uncharacterized, incl. L-threonine transmembrane transporter activity, and PRC-barrel domain: SDF78339.1 (Inner membrane transporter RhtA); SDF83053.1 (Carboxylesterase family protein); SDF83093.1 (Hypothetical protein); SDF83119.1 (SEC-C motif-containing protein); SDF88794.1 (Hypothetical protein); SDF88840.1 (Hypothetical protein); SDF88885.1 (NADP-dependent 3-hydroxy acid dehydrogenase YdfG); SDF88932.1 (Hypothetical protein); SDF88960.1 (Hypothetical protein); SDF89005.1 (Hypothetical protein); SDF89019.1 (Uncharacterized conserved protein, contains HEPN domain); SDF89087.1 (Hypothetical protein); SDF89136.1 (Membrane protein); SDG08892.1 (Inner membrane transporter RhtA); SDG18706.1 (Hypothetical protein); SDG18727.1 (Putative redox protein); SDG44664.1 (DNA-binding transcriptional regulator, MerR family); SDG44683.1 (Hypothetical protein); SDG46224.1 (Hypothetical protein); SDG46230.1 (G/U mismatch-specific uracil-DNA glycosylase); SDH04530.1 (Conserved domain-containing protein)
Mixed, incl. L-threonine transmembrane transporter activity, and PRC-barrel domain: SDF78339.1 (Inner membrane transporter RhtA); SDF83053.1 (Carboxylesterase family protein); SDF83093.1 (Hypothetical protein); SDF83119.1 (SEC-C motif-containing protein); SDG08892.1 (Inner membrane transporter RhtA); SDG18706.1 (Hypothetical protein); SDG18727.1 (Putative redox protein); SDG44664.1 (DNA-binding transcriptional regulator, MerR family); SDG44683.1 (Hypothetical protein); SDG46224.1 (Hypothetical protein); SDG46230.1 (G/U mismatch-specific uracil-DNA glycosylase); SDH04530.1 (Conserved domain-containing protein)
Mixed, incl. SEC-C motif, and Carboxylesterase, type B: SDF83053.1 (Carboxylesterase family protein); SDF83093.1 (Hypothetical protein); SDF83119.1 (SEC-C motif-containing protein); SDG18706.1 (Hypothetical protein); SDG18727.1 (Putative redox protein)
Mixed, incl. Nucleotidyltransferase domain, and Toxin-antitoxin complex: SDF88885.1 (NADP-dependent 3-hydroxy acid dehydrogenase YdfG); SDF88932.1 (Hypothetical protein); SDF88960.1 (Hypothetical protein); SDF89005.1 (Hypothetical protein); SDF89019.1 (Uncharacterized conserved protein, contains HEPN domain)
Mixed, incl. GntR, C-terminal, and UbiC transcription regulator-associated: SDF34659.1 (DNA-binding transcriptional regulator, GntR family); SDF35353.1 (Helix-turn-helix domain-containing protein); SDF35383.1 (Pyridoxamine 5'-phosphate oxidase); SDF39655.1 (DNA-binding transcriptional regulator, GntR family); SDF41033.1 (DNA-binding transcriptional regulator, FadR family); SDF55853.1 (DNA-binding transcriptional regulator, GntR family); SDF78051.1 (DNA-binding transcriptional regulator, GntR family); SDF73646.1 (Phenylpropionate dioxygenase, large terminal subunit); SDF74444.1 (DNA-binding transcriptional regulator, GntR family); SDF91473.1 (GntR family transcriptional regulator); SDG04889.1 (DNA-binding transcriptional regulator, GntR family); SDG19867.1 (DNA-binding transcriptional regulator, XRE-family HTH domain); SDG19885.1 (Hypothetical protein); SDG23911.1 (DNA-binding transcriptional regulator, FadR family); SDG33306.1 (Hypothetical protein); SDG33875.1 (MFS transporter, CP family, cyanate transporter); SDG33888.1 (DNA-binding transcriptional regulator, FadR family); SDG33903.1 (Pimeloyl-ACP methyl ester carboxylesterase); SDG33919.1 (Winged helix DNA-binding domain-containing protein); SDG47254.1 (Predicted transcriptional regulator, ArsR family); SDG59361.1 (DNA-binding response regulator, NarL/FixJ family, contains REC and HTH); SDG55803.1 (DNA-binding transcriptional regulator, GntR family); SDG56142.1 (GntR family transcriptional regulator, transcriptional repressor for p); SDG70833.1 (DNA-binding transcriptional regulator, GntR family); SDG64801.1 (DNA-binding transcriptional regulator, GntR family); SDG86742.1 (DNA-binding transcriptional regulator, GntR family); SDG98576.1 (GntR family transcriptional regulator, transcriptional repressor for p); SDG98734.1 (GntR family transcriptional regulator); SDG98756.1 (Drug resistance transporter, EmrB/QacA subfamily); SDH13386.1 (GntR family transcriptional regulator); SDH11999.1 (TIGR03083 family protein); SDH12015.1 (Hypothetical protein); SDH12031.1 (Cys-tRNA(Pro) deacylase, prolyl-tRNA editing enzyme YbaK/EbsC); SDH12049.1 (Acetyltransferase (GNAT) family protein); SDH12070.1 (DNA-binding transcriptional regulator, GntR family); SDH12082.1 (1-aminocyclopropane-1-carboxylate deaminase); SDH24420.1 (DNA-binding transcriptional regulator, GntR family); SDH32098.1 (AraC-type DNA-binding protein); SDH46902.1 (DNA-binding transcriptional regulator, FadR family); SDH50632.1 (Actinorhodin biosynthesis protein ActVIA/bifunctional aromatase (cycla); SDH58498.1 (Regulatory protein, gntR family)
GntR, C-terminal, and 1-aminocyclopropane-1-carboxylate deaminase/D-cysteine desulfhydrase: SDF34659.1 (DNA-binding transcriptional regulator, GntR family); SDF39655.1 (DNA-binding transcriptional regulator, GntR family); SDF41033.1 (DNA-binding transcriptional regulator, FadR family); SDF55853.1 (DNA-binding transcriptional regulator, GntR family); SDF78051.1 (DNA-binding transcriptional regulator, GntR family); SDF73646.1 (Phenylpropionate dioxygenase, large terminal subunit); SDF74444.1 (DNA-binding transcriptional regulator, GntR family); SDG04889.1 (DNA-binding transcriptional regulator, GntR family); SDG23911.1 (DNA-binding transcriptional regulator, FadR family); SDG33306.1 (Hypothetical protein); SDG33875.1 (MFS transporter, CP family, cyanate transporter); SDG33888.1 (DNA-binding transcriptional regulator, FadR family); SDG33903.1 (Pimeloyl-ACP methyl ester carboxylesterase); SDG33919.1 (Winged helix DNA-binding domain-containing protein); SDG55803.1 (DNA-binding transcriptional regulator, GntR family); SDG56142.1 (GntR family transcriptional regulator, transcriptional repressor for p); SDG70833.1 (DNA-binding transcriptional regulator, GntR family); SDG64801.1 (DNA-binding transcriptional regulator, GntR family); SDG86742.1 (DNA-binding transcriptional regulator, GntR family); SDG98576.1 (GntR family transcriptional regulator, transcriptional repressor for p); SDH11999.1 (TIGR03083 family protein); SDH12015.1 (Hypothetical protein); SDH12031.1 (Cys-tRNA(Pro) deacylase, prolyl-tRNA editing enzyme YbaK/EbsC); SDH12049.1 (Acetyltransferase (GNAT) family protein); SDH12070.1 (DNA-binding transcriptional regulator, GntR family); SDH12082.1 (1-aminocyclopropane-1-carboxylate deaminase); SDH24420.1 (DNA-binding transcriptional regulator, GntR family); SDH46902.1 (DNA-binding transcriptional regulator, FadR family); SDH50632.1 (Actinorhodin biosynthesis protein ActVIA/bifunctional aromatase (cycla)
GntR, C-terminal, and 1-aminocyclopropane-1-carboxylate deaminase/D-cysteine desulfhydrase: SDF34659.1 (DNA-binding transcriptional regulator, GntR family); SDF39655.1 (DNA-binding transcriptional regulator, GntR family); SDF41033.1 (DNA-binding transcriptional regulator, FadR family); SDF55853.1 (DNA-binding transcriptional regulator, GntR family); SDF78051.1 (DNA-binding transcriptional regulator, GntR family); SDF73646.1 (Phenylpropionate dioxygenase, large terminal subunit); SDF74444.1 (DNA-binding transcriptional regulator, GntR family); SDG04889.1 (DNA-binding transcriptional regulator, GntR family); SDG23911.1 (DNA-binding transcriptional regulator, FadR family); SDG55803.1 (DNA-binding transcriptional regulator, GntR family); SDG56142.1 (GntR family transcriptional regulator, transcriptional repressor for p); SDG70833.1 (DNA-binding transcriptional regulator, GntR family); SDG64801.1 (DNA-binding transcriptional regulator, GntR family); SDG86742.1 (DNA-binding transcriptional regulator, GntR family); SDG98576.1 (GntR family transcriptional regulator, transcriptional repressor for p); SDH11999.1 (TIGR03083 family protein); SDH12015.1 (Hypothetical protein); SDH12031.1 (Cys-tRNA(Pro) deacylase, prolyl-tRNA editing enzyme YbaK/EbsC); SDH12049.1 (Acetyltransferase (GNAT) family protein); SDH12070.1 (DNA-binding transcriptional regulator, GntR family); SDH12082.1 (1-aminocyclopropane-1-carboxylate deaminase); SDH24420.1 (DNA-binding transcriptional regulator, GntR family); SDH46902.1 (DNA-binding transcriptional regulator, FadR family); SDH50632.1 (Actinorhodin biosynthesis protein ActVIA/bifunctional aromatase (cycla)
GntR, C-terminal: SDF34659.1 (DNA-binding transcriptional regulator, GntR family); SDF39655.1 (DNA-binding transcriptional regulator, GntR family); SDF41033.1 (DNA-binding transcriptional regulator, FadR family); SDF55853.1 (DNA-binding transcriptional regulator, GntR family); SDF78051.1 (DNA-binding transcriptional regulator, GntR family); SDF73646.1 (Phenylpropionate dioxygenase, large terminal subunit); SDF74444.1 (DNA-binding transcriptional regulator, GntR family); SDG04889.1 (DNA-binding transcriptional regulator, GntR family); SDG23911.1 (DNA-binding transcriptional regulator, FadR family); SDG55803.1 (DNA-binding transcriptional regulator, GntR family); SDG56142.1 (GntR family transcriptional regulator, transcriptional repressor for p); SDG70833.1 (DNA-binding transcriptional regulator, GntR family); SDG64801.1 (DNA-binding transcriptional regulator, GntR family); SDG86742.1 (DNA-binding transcriptional regulator, GntR family); SDG98576.1 (GntR family transcriptional regulator, transcriptional repressor for p); SDH24420.1 (DNA-binding transcriptional regulator, GntR family); SDH46902.1 (DNA-binding transcriptional regulator, FadR family); SDH50632.1 (Actinorhodin biosynthesis protein ActVIA/bifunctional aromatase (cycla)
GntR, C-terminal: SDF39655.1 (DNA-binding transcriptional regulator, GntR family); SDF41033.1 (DNA-binding transcriptional regulator, FadR family); SDF55853.1 (DNA-binding transcriptional regulator, GntR family); SDF78051.1 (DNA-binding transcriptional regulator, GntR family); SDF74444.1 (DNA-binding transcriptional regulator, GntR family); SDG23911.1 (DNA-binding transcriptional regulator, FadR family); SDG55803.1 (DNA-binding transcriptional regulator, GntR family); SDG56142.1 (GntR family transcriptional regulator, transcriptional repressor for p); SDG70833.1 (DNA-binding transcriptional regulator, GntR family); SDG64801.1 (DNA-binding transcriptional regulator, GntR family); SDG86742.1 (DNA-binding transcriptional regulator, GntR family); SDH24420.1 (DNA-binding transcriptional regulator, GntR family)
GntR, C-terminal: SDF39655.1 (DNA-binding transcriptional regulator, GntR family); SDF41033.1 (DNA-binding transcriptional regulator, FadR family); SDF74444.1 (DNA-binding transcriptional regulator, GntR family); SDG55803.1 (DNA-binding transcriptional regulator, GntR family); SDH24420.1 (DNA-binding transcriptional regulator, GntR family)
GntR, C-terminal: SDF78051.1 (DNA-binding transcriptional regulator, GntR family); SDG23911.1 (DNA-binding transcriptional regulator, FadR family); SDG56142.1 (GntR family transcriptional regulator, transcriptional repressor for p); SDG70833.1 (DNA-binding transcriptional regulator, GntR family); SDG64801.1 (DNA-binding transcriptional regulator, GntR family); SDG86742.1 (DNA-binding transcriptional regulator, GntR family)
Mixed, incl. 1-aminocyclopropane-1-carboxylate deaminase/D-cysteine desulfhydrase, and Aminoacyl-tRNA editing domain: SDH11999.1 (TIGR03083 family protein); SDH12015.1 (Hypothetical protein); SDH12031.1 (Cys-tRNA(Pro) deacylase, prolyl-tRNA editing enzyme YbaK/EbsC); SDH12049.1 (Acetyltransferase (GNAT) family protein); SDH12070.1 (DNA-binding transcriptional regulator, GntR family); SDH12082.1 (1-aminocyclopropane-1-carboxylate deaminase)
Mixed, incl. Epoxide hydrolase, and DNA glycosylase AlkZ-like: SDG33306.1 (Hypothetical protein); SDG33875.1 (MFS transporter, CP family, cyanate transporter); SDG33888.1 (DNA-binding transcriptional regulator, FadR family); SDG33903.1 (Pimeloyl-ACP methyl ester carboxylesterase); SDG33919.1 (Winged helix DNA-binding domain-containing protein)
Mixed, incl. UbiC transcription regulator-associated, and Helix-turn-helix domain: SDF91473.1 (GntR family transcriptional regulator); SDG19867.1 (DNA-binding transcriptional regulator, XRE-family HTH domain); SDG19885.1 (Hypothetical protein); SDG47254.1 (Predicted transcriptional regulator, ArsR family); SDG59361.1 (DNA-binding response regulator, NarL/FixJ family, contains REC and HTH); SDG98734.1 (GntR family transcriptional regulator); SDG98756.1 (Drug resistance transporter, EmrB/QacA subfamily); SDH13386.1 (GntR family transcriptional regulator); SDH32098.1 (AraC-type DNA-binding protein); SDH58498.1 (Regulatory protein, gntR family)
UbiC transcription regulator-associated, and Helix-turn-helix domain: SDF91473.1 (GntR family transcriptional regulator); SDG47254.1 (Predicted transcriptional regulator, ArsR family); SDH13386.1 (GntR family transcriptional regulator); SDH32098.1 (AraC-type DNA-binding protein); SDH58498.1 (Regulatory protein, gntR family)
Mixed, incl. Transcription regulator IclR, C-terminal, and Formate metabolic process: SDF60245.1 (Biotin-dependent carboxylase uncharacterized domain-containing protein); SDF60263.1 (Sensor histidine kinase inhibitor, KipI family); SDF93601.1 (Transcriptional regulator, IclR family); SDF93609.1 (RNA polymerase sigma-70 factor, sigma-E family); SDF93631.1 (Hypothetical protein); SDF93650.1 (Histidine ammonia-lyase); hutU (Urocanate hydratase); SDF93687.1 (N-carbamoyl-L-amino-acid hydrolase); SDF93702.1 (Formiminoglutamate deiminase); hutI (Imidazolonepropionase); SDG05136.1 (Transcriptional regulator, IclR family); SDG22356.1 (Histidine ammonia-lyase); SDG34935.1 (UPF0271 protein); SDG35390.1 (Immunity protein Imm1); SDG35439.1 (Transcriptional regulator, IclR family); SDG30848.1 (Uncharacterized protein YcsI, UPF0317 family); SDG54901.1 (Transcriptional regulator, IclR family); SDG70752.1 (Transcriptional regulator, IclR family); SDG80825.1 (Imidazolonepropionase); SDG80852.1 (Transcriptional regulator, TetR family); SDG85692.1 (Transcriptional regulator, IclR family); SDG90358.1 (Hypothetical protein); SDG90377.1 (Hypothetical protein); SDG90400.1 (Reactive intermediate/imine deaminase); SDG90419.1 (Transcriptional regulator, IclR family); SDG90455.1 (D-serine deaminase, pyridoxal phosphate-dependent); SDG90484.1 (N-acyl-D-amino-acid deacylase); SDG90508.1 (gluconate:H+ symporter, GntP family); SDH01664.1 (Imidazolonepropionase); SDH13580.1 (Transcriptional regulator, IclR family); SDH11708.1 (IclR helix-turn-helix domain-containing protein); SDH11726.1 (Transcriptional regulator); SDH31287.1 (Histidine ammonia-lyase); SDH46527.1 (Transcriptional regulator, IclR family)
Transcription regulator IclR, C-terminal, and Formate metabolic process: SDF60245.1 (Biotin-dependent carboxylase uncharacterized domain-containing protein); SDF60263.1 (Sensor histidine kinase inhibitor, KipI family); SDF93601.1 (Transcriptional regulator, IclR family); SDF93609.1 (RNA polymerase sigma-70 factor, sigma-E family); SDF93631.1 (Hypothetical protein); SDF93650.1 (Histidine ammonia-lyase); hutU (Urocanate hydratase); SDF93687.1 (N-carbamoyl-L-amino-acid hydrolase); SDF93702.1 (Formiminoglutamate deiminase); hutI (Imidazolonepropionase); SDG05136.1 (Transcriptional regulator, IclR family); SDG22356.1 (Histidine ammonia-lyase); SDG34935.1 (UPF0271 protein); SDG35390.1 (Immunity protein Imm1); SDG35439.1 (Transcriptional regulator, IclR family); SDG30848.1 (Uncharacterized protein YcsI, UPF0317 family); SDG54901.1 (Transcriptional regulator, IclR family); SDG70752.1 (Transcriptional regulator, IclR family); SDG80825.1 (Imidazolonepropionase); SDG80852.1 (Transcriptional regulator, TetR family); SDG85692.1 (Transcriptional regulator, IclR family); SDH01664.1 (Imidazolonepropionase); SDH13580.1 (Transcriptional regulator, IclR family); SDH11708.1 (IclR helix-turn-helix domain-containing protein); SDH11726.1 (Transcriptional regulator); SDH31287.1 (Histidine ammonia-lyase); SDH46527.1 (Transcriptional regulator, IclR family)
Transcription regulator IclR, C-terminal, and Cyclophilin-like domain superfamily: SDF60245.1 (Biotin-dependent carboxylase uncharacterized domain-containing protein); SDF60263.1 (Sensor histidine kinase inhibitor, KipI family); SDG05136.1 (Transcriptional regulator, IclR family); SDG34935.1 (UPF0271 protein); SDG30848.1 (Uncharacterized protein YcsI, UPF0317 family); SDG54901.1 (Transcriptional regulator, IclR family); SDG70752.1 (Transcriptional regulator, IclR family); SDG85692.1 (Transcriptional regulator, IclR family); SDH13580.1 (Transcriptional regulator, IclR family); SDH11708.1 (IclR helix-turn-helix domain-containing protein); SDH11726.1 (Transcriptional regulator); SDH46527.1 (Transcriptional regulator, IclR family)
Transcription regulator IclR, C-terminal: SDG05136.1 (Transcriptional regulator, IclR family); SDH13580.1 (Transcriptional regulator, IclR family); SDH11708.1 (IclR helix-turn-helix domain-containing protein); SDH11726.1 (Transcriptional regulator); SDH46527.1 (Transcriptional regulator, IclR family)
Aldehyde dehydrogenase domain, and Alcohol dehydrogenase, zinc-type, conserved site: SDF34026.1 (Polyvinyl alcohol dehydrogenase (cytochrome)); SDF42720.1 (Acyl-CoA reductase); SDF43591.1 (Alcohol dehydrogenase); SDF46886.1 (Acyl-CoA reductase); SDF75599.1 (Alcohol dehydrogenase); SDF78737.1 (Acyl-CoA reductase); SDF78762.1 (D-arabinose 1-dehydrogenase, Zn-dependent alcohol dehydrogenase family); SDF89851.1 (Aldehyde dehydrogenase family protein); SDF89861.1 (Aldehyde dehydrogenase (NAD+)); SDF89888.1 (Deoxyribose-phosphate aldolase); SDG11229.1 (4-aminobutyrate---pyruvate transaminase); SDG20077.1 (Aldehyde dehydrogenase); SDG58073.1 (Succinate-semialdehyde dehydrogenase / glutarate-semialdehyde dehydrog); SDG59746.1 (Acyl-CoA reductase); SDG68460.1 (Uncharacterized zinc-type alcohol dehydrogenase-like protein); SDG64943.1 (S-(hydroxymethyl)glutathione dehydrogenase / alcohol dehydrogenase); SDG65646.1 (2,2-dialkylglycine decarboxylase (pyruvate)); SDG92058.1 (Acetyltransferase (GNAT) family protein); SDH07712.1 (Aldehyde dehydrogenase (NAD+)); SDH05371.1 (acetyl-CoA synthetase); SDH18550.1 (4-aminobutyrate aminotransferase); SDH18576.1 (Malonate-semialdehyde dehydrogenase (acetylating) / methylmalonate-sem); SDH32412.1 (Hypothetical protein)
Mixed, incl. Histidine metabolism, and Formate metabolic process: SDF93601.1 (Transcriptional regulator, IclR family); SDF93609.1 (RNA polymerase sigma-70 factor, sigma-E family); SDF93631.1 (Hypothetical protein); SDF93650.1 (Histidine ammonia-lyase); hutU (Urocanate hydratase); SDF93687.1 (N-carbamoyl-L-amino-acid hydrolase); SDF93702.1 (Formiminoglutamate deiminase); hutI (Imidazolonepropionase); SDG22356.1 (Histidine ammonia-lyase); SDH01664.1 (Imidazolonepropionase); SDH31287.1 (Histidine ammonia-lyase)
Histidine metabolism, and Hydrolase activity, acting on carbon-nitrogen (but not peptide) bonds, in linear amidines: SDF93650.1 (Histidine ammonia-lyase); hutU (Urocanate hydratase); SDF93687.1 (N-carbamoyl-L-amino-acid hydrolase); SDF93702.1 (Formiminoglutamate deiminase); hutI (Imidazolonepropionase)
